Tropane, piperidine and pyridine alkaloid biosynthesis - Achromobacter ruhlandii SCCH3:ACH 33-1365
KEGG pathway aruh00960
Organism: Achromobacter ruhlandii SCCH3:ACH 33-1365
Derived from the reference map by orthology, which does not show that the pathway is active here.
Only part of this genome's gene assignments is listed here.
Class: Metabolism > Biosynthesis of other secondary metabolites

Reactions:
- L-Phenylalanine <=> Phenylpyruvate. L-Phenylalanine + 2-Oxoglutarate <=> Phenylpyruvate + L-Glutamate (R00694, EC 2.6.1.9). Catalysed by histidinol-phosphate aminotransferase: hisC1 (AruCF_0189), hisC2 (AruCF_0954), AruCF_3700.
